mmsyn_V5_bmb_sw_exnh3_05 (SystemsBioinformatics/ecmtool): Cofactor and Prosthetic Group Biosynthesis
Organism: synthetic bacterium JCVI-Syn3A
4 reactions and 3 genes.
The model file names no subsystems; reactions are grouped by the subsystem or pathway that their identifiers have in BiGG, VMH, KEGG or MetaCyc, so a group may be only a fragment of its pathway.

- ATP + L-Glutamate + tRNA(Glu) => AMP + L-Glutamyl-tRNA(Glu) + Diphosphate in the cytosol. Glutamyl-tRNA synthetase (EC 6.1.1, 6.1.1.17, 6.1.1.24), encoded by MMSYN1_0126.
- ATP + NAD+ => ADP + H+ + NADP+ in the cytosol. NAD kinase (EC 2.7.1.23), encoded by MMSYN1_0259.
- ATP + Riboflavin => ADP + FMN + H+ in the cytosol. Riboflavin kinase (EC 2.7.1.26), encoded by MMSYN1_0291.
- ATP + FMN + H+ => FAD + Diphosphate in the cytosol. FMN adenylyltransferase (EC 2.7.7.2), encoded by MMSYN1_0291.

Genes: MMSYN1_0126, MMSYN1_0259, MMSYN1_0291